Pathway: Riboflavin metabolism - Myxococcus sp. MxC21-1
KEGG pathway myx00740
Organism: Myxococcus sp. MxC21-1 (Prokaryotes > Bacteria > Myxococcota > Myxococcus)
Genes are placed on KEGG's reference pathway by orthology. The organism may not use every step.
Class: Metabolism > Metabolism of cofactors and vitamins

[Riboflavin biosynthesis, plants and bacteria, GTP => riboflavin/FMN/FAD (module M00125, partly present)]
1. GTP => 2,5-Diamino-6-(5-phospho-D-ribosylamino)pyrimidin-4(3H)-one. GTP + 4 H2O <=> Formate + 2,5-Diamino-6-(5-phospho-D-ribosylamino)pyrimidin-4(3H)-one + 2 Orthophosphate (R00425, EC 3.5.4.25). Catalysed by GTP cyclohydrolase II: ribA (QEG98_22500); 3,4-dihydroxy 2-butanone 4-phosphate synthase / GTP cyclohydrolase II: ribB (QEG98_18265).
2. 2,5-Diamino-6-(5-phospho-D-ribosylamino)pyrimidin-4(3H)-one => 5-Amino-6-(5'-phosphoribosylamino)uracil. Reaction R03459. No gene is listed for this step.
3. 5-Amino-6-(5'-phosphoribosylamino)uracil => 5-Amino-6-(5'-phospho-D-ribitylamino)uracil. Reaction R03458. No gene is listed for this step.
4. 5-Amino-6-(5'-phospho-D-ribitylamino)uracil => 5-Amino-6-(1-D-ribitylamino)uracil. Reaction R07280. No gene is listed for this step.
5. New starting compound: D-Ribulose 5-phosphate => L-3,4-Dihydroxybutan-2-one 4-phosphate. D-Ribulose 5-phosphate <=> L-3,4-Dihydroxybutan-2-one 4-phosphate + Formate (R07281, EC 4.1.99.12). Catalysed by 3,4-dihydroxy 2-butanone 4-phosphate synthase / GTP cyclohydrolase II: ribB.
6. 5-Amino-6-(1-D-ribitylamino)uracil + L-3,4-Dihydroxybutan-2-one 4-phosphate => 6,7-Dimethyl-8-(D-ribityl)lumazine. 5-Amino-6-(1-D-ribitylamino)uracil + L-3,4-Dihydroxybutan-2-one 4-phosphate <=> 6,7-Dimethyl-8-(D-ribityl)lumazine + 2 H2O + Orthophosphate (R04457, EC 2.5.1.78). Catalysed by 6,7-dimethyl-8-ribityllumazine synthase: ribH (QEG98_25715).
7. 6,7-Dimethyl-8-(D-ribityl)lumazine => Riboflavin. 2 6,7-Dimethyl-8-(D-ribityl)lumazine <=> Riboflavin + 5-Amino-6-(1-D-ribitylamino)uracil (R00066, EC 2.5.1.9). Catalysed by riboflavin synthase: QEG98_25720.
8. Riboflavin => FMN. ATP + Riboflavin <=> ADP + FMN (R00549, EC 2.7.1.26). Catalysed by riboflavin kinase / FMN adenylyltransferase: QEG98_31790.
9. FMN => FAD. ATP + FMN <=> Diphosphate + FAD (R00161, EC 2.7.7.2). Catalysed by riboflavin kinase / FMN adenylyltransferase: QEG98_31790.

[Further reactions]
- FMN => Reduced FMN. Reduced FMN + NAD+ <=> FMN + NADH + H+ (R05705, EC 1.5.1.36). Catalysed by flavin reductase (NADH): QEG98_26065.
- Riboflavin => Reduced riboflavin. Reduced riboflavin + NAD+ <=> Riboflavin + NADH + H+ (R09750, EC 1.5.1.36). Catalysed by flavin reductase (NADH): QEG98_26065.
- FAD => FADH2. FADH2 + NAD+ <=> FAD + NADH + H+ (R09748, EC 1.5.1.36). Catalysed by flavin reductase (NADH): QEG98_26065.
- Dimethylallyl diphosphate => Dimethylallyl phosphate. Dimethylallyl diphosphate + H2O <=> Dimethylallyl phosphate + Orthophosphate (R12896, EC 3.6.1.-). Catalysed by ADP-ribose diphosphatase: QEG98_14100.
